Reactions with no subsystem in Enorma massiliensis ERR1022365
Subsystem of AGORA2 Enorma massiliensis ERR1022365, a genome-scale metabolic model of Enorma massiliensis ERR1022365, version 2.01. It holds 8 reactions and 7 genes.

reaction | equation | compartment | EC | gene rule | PMID
ATPS4: ATP synthase (four protons for one ATP) | ADP [cytosol] + 4 H+ [extracellular space] + phosphate [cytosol] => ATP [cytosol] + H2O [cytosol] + 3 H+ [cytosol] | several | 3.6.3.14 | unknown gene and ERR1022365.contigs.RAST.CDS.208 and unknown gene and ERR1022365.contigs.RAST.CDS.210 and unknown gene and ERR1022365.contigs.RAST.CDS.207 and ERR1022365.contigs.RAST.CDS.206 and ERR1022365.contigs.RAST.CDS.209 and unknown gene | -
NADH10: NADH dehydrogenase (menaquinone-8 & 0 protons) | H+ + Menaquinone 8 + NADH => Menaquinol 8 + NAD+ | cytosol | 1.6.5.3 | ERR1022365.contigs.RAST.CDS.753 | -
NADH5: NADH dehydrogenase (ubiquinone-8 ) | H+ + NADH + Ubiquinone-8 => NAD+ + Ubiquinol-8 | cytosol | 1.6.5.3 | ERR1022365.contigs.RAST.CDS.753 | -
NADH6: NADH dehydrogenase (ubiquinone-8 & 3.5 protons) | 4.5 H+ [cytosol] + NADH [cytosol] + Ubiquinone-8 [cytosol] => 3.5 H+ [extracellular space] + NAD+ [cytosol] + Ubiquinol-8 [cytosol] | several | 1.6.5.3 | ERR1022365.contigs.RAST.CDS.1558 | -
NADH7: NADH dehydrogenase (menaquinone-8 & 2 protons) | 3 H+ [cytosol] + Menaquinone 8 [cytosol] + NADH [cytosol] => 2 H+ [extracellular space] + Menaquinol 8 [cytosol] + NAD+ [cytosol] | several | 1.6.5.3 | ERR1022365.contigs.RAST.CDS.1558 | -
NADH8: NADH dehydrogenase (demethylmenaquinone-8 & 2.8 protons) | 2-Demethylmenaquinone 8 [cytosol] + 3.8 H+ [cytosol] + NADH [cytosol] => 2-Demethylmenaquinol 8 [cytosol] + 2.8 H+ [extracellular space] + NAD+ [cytosol] | several | 1.6.5.3 | ERR1022365.contigs.RAST.CDS.1558 | -
NADH9: NADH dehydrogenase (demethylmenaquinone-8 & 0 protons) | 2-Demethylmenaquinone 8 + H+ + NADH => 2-Demethylmenaquinol 8 + NAD+ | cytosol | 1.6.5.3 | ERR1022365.contigs.RAST.CDS.753 | -
bio1 | 0.0030965 10-Formyltetrahydrofolate + 0.0030965 2-Demethylmenaquinone 8 + 0.0030965 5-Methyltetrahydrofolate + 0.0030965 acyl carrier protein + 0.025011 Peptidoglycan polymer (n subunits) + 0.0030965 Adenosylcobalamin + 0.42793 L-alanine + 0.0030965 S-Adenosyl-L-methionine + 0.2467 L-arginine + 0.20083 L-asparagine + 0.20083 L-aspartate + 40.1102 ATP + 0.0030965 calcium(2+) + 0.0030965 Chloride + 0.010648 cardiolipin (tetraoctadecanoyl, n-C18:0) + 0.010648 cardiolipin (14-methyl-hexadecanoyl, anteiso-C17) + 0.010648 cardiolipin (15-methyl-hexadecanoyl, iso-C17) + 0.0030965 CoA + 0.0030965 Co2+ + 0.084104 CTP + 0.0030965 Cu2+ + 0.076147 L-cysteine + 0.012144 dATP + 0.019893 dCTP + 0.019893 dGTP + DNA replication + 0.012144 dTTP + 0.0030965 FAD + 0.0030965 Fe2+ + 0.0030965 Fe3+ + 0.21909 L-glutamine + 0.21909 L-glutamate + 0.50987 Glycine + 0.001806 glycerol teichoic acid (n=45), linked, unsubstituted + 0.001806 glycerol teichoic acid (n=45), linked, D-ala substituted + 0.001806 glycerol teichoic acid (n=45), linked, glucose substituted + 0.0030965 Reduced glutathione + 0.13541 GTP + 35.5403 H2O + 0.079264 L-histidine + 0.2418 L-isoleucine + 0.0030965 potassium + 0.37539 L-leucine + 0.28544 L-lysine + 0.1278 L-methionine + 0.0030965 magnesium + 0.0030965 Mn2+ + 0.0030965 Menaquinone 8 + 0.0030965 NAD+ + 0.0030965 NADP+ + 0.010648 phosphatidylethanolamine (dioctadecanoyl, n-C18:0) + 0.010648 Phosphatidylethanolamine (14-methyl-hexadecanoyl, anteiso-C17) + 0.010648 Phosphatidylethanolamine (15-methyl-hexadecanoyl, iso-C17) + 0.010648 Phosphatidylglycerol (dioctadecanoyl, n-C18:0) + 0.010648 Phosphatidylglycerol (14-methyl-hexadecanoyl, anteiso-C17) + 0.010648 Phosphatidylglycerol (15-methyl-hexadecanoyl, iso-C17) + 0.15452 L-phenylalanine + 0.0030965 Protoheme + 0.18435 L-proline + Protein biosynthesis + 0.0030965 Putrescine + 0.0030965 Pyridoxal 5-phosphate + 0.0030965 Ubiquinone-8 + 0.0030965 Riboflavin + RNA transcription + 0.17946 L-serine + 0.0030965 Siroheme + 0.0030965 sulfate + 0.0030965 Spermidine + 0.001885 minor teichoic acid (acetylgalactosamine glucose phosphate, n=30) + 0.0030965 5,6,7,8-Tetrahydrofolate + 0.0030965 Thiamine diphosphate + 0.21107 L-threonine + 0.047202 L-tryptophan + 0.12068 L-tyrosine + 0.025011 Undecaprenyl diphosphate + 0.090832 UTP + 0.35223 L-valine + 0.0030965 Zinc => 0.025011 Peptidoglycan polymer (n-1 subunits) + 40 ADP + 0.0030965 apoprotein + Produced biomass + 0.0030965 Cobinamide + 0.0030965 5,6-Dimethylbenzimidazole + 40 H+ + 39.9969 phosphate + 0.48459 Diphosphate | cytosol | - | - | -